KREMEN2
Organism: Callithrix jacchus

Ligands in cell-cell communication lists:
1. DKK1: listed by ConnectomeDB2025; inferred from the human pair; PMID 12050670
2. DKK2: listed by ConnectomeDB2025; inferred from the human pair; PMID 12527209
3. DKK3: listed by ConnectomeDB2025; inferred from the human pair; PMID 20370576
4. DKK4: listed by ConnectomeDB2025; inferred from the human pair; PMID 12527209